Pathway: Glycerolipid metabolism - Trueperella bernardiae
KEGG pathway tber00561
Organism: Trueperella bernardiae (Prokaryotes > Bacteria > Actinomycetota > Trueperella)
Derived from the reference map by orthology, which does not show that the pathway is active here.
Only part of this genome's gene assignments is listed here.
Class: Metabolism > Lipid metabolism

[Reactions]
- 1-Acyl-sn-glycerol 3-phosphate => Phosphatidate. Phosphatidate + CoA <=> 1-Acyl-sn-glycerol 3-phosphate + Acyl-CoA (R02241, EC 2.3.1.51). Catalysed by 1-acyl-sn-glycerol-3-phosphate acyltransferase: QPC17_00340.
- sn-Glycerol 3-phosphate => Glycerol. sn-Glycerol 3-phosphate + H2O <=> Glycerol + Orthophosphate (R00841, EC 3.1.3.21). Catalysed by glycerol-1-phosphatase: QPC17_04870.
- Glycerol => sn-Glycerol 3-phosphate. ATP + Glycerol <=> ADP + sn-Glycerol 3-phosphate (R00847, EC 2.7.1.30). Catalysed by glycerol kinase: glpK (QPC17_07255).
- 1,2-Diacyl-sn-glycerol => Phosphatidate. ATP + 1,2-Diacyl-sn-glycerol <=> ADP + Phosphatidate (R02240, EC 2.7.1.107). Catalysed by diacylglycerol kinase (ATP): QPC17_04325.
- Glycerone => Glycerone phosphate. Phosphoenolpyruvate + Glycerone <=> Pyruvate + Glycerone phosphate (R01012, EC 2.7.1.121). Catalysed by phosphoenolpyruvate---glycerone phosphotransferase subunit DhaK: dhaK (QPC17_07285); phosphoenolpyruvate---glycerone phosphotransferase subunit DhaL: dhaL (QPC17_07290).
